Organism: Amborella trichopoda
Source: MapMan bin assignment (PLAZA 5.0)

Genes assigned to this bin (1):
- ATR0049G040

MapMan bin: Coenzyme metabolism > chlorophyll metabolism > chlorophyll homeostasis > regulatory factor (BCM)
Identifier: 7.13.3.1
Parent bin: Coenzyme metabolism > chlorophyll metabolism > chlorophyll homeostasis
